Organism: Allium sativum
Source: MapMan bin assignment (PLAZA 5.0)

Genes assigned to this bin (1):
- Asa6G00095

MapMan bin: Cell cycle organisation > mitosis and meiosis > meiotic recombination > meiotic double strand break initiation > accessory protein (PRD2/MEI4)
Identifier: 13.3.5.2.3
Parent bin: Cell cycle organisation > mitosis and meiosis > meiotic recombination > meiotic double strand break initiation
